Pathway: Glycolysis / Gluconeogenesis - Brasilonema octagenarum
KEGG pathway box00010
Organism: Brasilonema octagenarum (Prokaryotes > Bacteria > Cyanobacteriota > Brasilonema)
Genes are placed on KEGG's reference pathway by orthology. The organism may not use every step.
Only part of this genome's gene assignments is listed here.
Class: Metabolism > Carbohydrate metabolism

[Glycolysis (Embden-Meyerhof pathway), glucose => pyruvate (module M00001, complete in this genome)]
1. alpha-D-Glucose => alpha-D-Glucose 6-phosphate. ATP + alpha-D-Glucose <=> ADP + alpha-D-Glucose 6-phosphate (R01786, EC 2.7.1.2). Catalysed by glucokinase: DP113_27975; glucokinase: DP113_02235, DP113_14275. Alternatively: Polyphosphate + alpha-D-Glucose <=> Polyphosphate + alpha-D-Glucose 6-phosphate (R02189, EC 2.7.1.63). Catalysed by polyphosphate glucokinase: DP113_21825.
2. alpha-D-Glucose 6-phosphate <=> D-Fructose 6-phosphate. Reaction R13199.
3. D-Fructose 6-phosphate => D-Fructose 1,6-bisphosphate. Reaction R00756 or R05805.
4. D-Fructose 1,6-bisphosphate <=> Glycerone phosphate + D-Glyceraldehyde 3-phosphate (R01068, EC 4.1.2.13). Catalysed by fructose-bisphosphate aldolase, class II: fba (DP113_06525).
5. Glycerone phosphate <=> D-Glyceraldehyde 3-phosphate. Reaction R01015.
6. D-Glyceraldehyde 3-phosphate <=> 3-Phospho-D-glyceroyl phosphate. D-Glyceraldehyde 3-phosphate + Orthophosphate + NAD+ <=> 3-Phospho-D-glyceroyl phosphate + NADH + H+ (R01061, EC 1.2.1.12, 1.2.1.59). Catalysed by glyceraldehyde 3-phosphate dehydrogenase (phosphorylating): gap (DP113_18600); glyceraldehyde-3-phosphate dehydrogenase (NAD(P)+) (phosphorylating): gap (DP113_30645). Alternatively: D-Glyceraldehyde 3-phosphate + Orthophosphate + NADP+ <=> 3-Phospho-D-glyceroyl phosphate + NADPH + H+ (R01063, EC 1.2.1.59). Catalysed by glyceraldehyde-3-phosphate dehydrogenase (NAD(P)+) (phosphorylating): gap.
7. 3-Phospho-D-glyceroyl phosphate <=> 3-Phospho-D-glycerate. ATP + 3-Phospho-D-glycerate <=> ADP + 3-Phospho-D-glyceroyl phosphate (R01512, EC 2.7.2.3). Catalysed by phosphoglycerate kinase: pgk (DP113_24785).
8. 3-Phospho-D-glycerate <=> 2-Phospho-D-glycerate. Reaction R01518.
9. 2-Phospho-D-glycerate <=> Phosphoenolpyruvate. Reaction R00658.
10. Phosphoenolpyruvate => Pyruvate. ATP + Pyruvate <=> ADP + Phosphoenolpyruvate (R00200, EC 2.7.1.40). Catalysed by pyruvate kinase: pyk (DP113_02685).

[Further reactions]
  D-Fructose 1,6-bisphosphate => D-Fructose 6-phosphate. D-Fructose 1,6-bisphosphate + H2O <=> D-Fructose 6-phosphate + Orthophosphate (R00762, EC 3.1.3.11). Catalysed by fructose-1,6-bisphosphatase II / sedoheptulose-1,7-bisphosphatase: glpX (DP113_06635).
  Pyruvate + Thiamin diphosphate => 2-(alpha-Hydroxyethyl)thiamine diphosphate. Pyruvate + Thiamin diphosphate <=> 2-(alpha-Hydroxyethyl)thiamine diphosphate + CO2 (R00014, EC 1.2.4.1). Catalysed by pyruvate dehydrogenase E1 component subunit alpha: pdhA (DP113_06510).
  2-(alpha-Hydroxyethyl)thiamine diphosphate + Enzyme N6-(lipoyl)lysine <=> [Dihydrolipoyllysine-residue acetyltransferase] S-acetyldihydrolipoyllysine + Thiamin diphosphate (R03270, EC 1.2.4.1). Catalysed by pyruvate dehydrogenase E1 component subunit alpha: pdhA.
  Enzyme N6-(dihydrolipoyl)lysine <=> Enzyme N6-(lipoyl)lysine. Enzyme N6-(dihydrolipoyl)lysine + NAD+ <=> Enzyme N6-(lipoyl)lysine + NADH + H+ (R07618, EC 1.8.1.4). Catalysed by dihydrolipoyl dehydrogenase: lpdA (DP113_27605).
  beta-D-Glucose => beta-D-Glucose 6-phosphate. ATP + beta-D-Glucose <=> ADP + beta-D-Glucose 6-phosphate (R01600, EC 2.7.1.2). Catalysed by glucokinase: DP113_27975; glucokinase: DP113_02235, DP113_14275.
  beta-D-Glucose => beta-D-Glucose 6-phosphate. Polyphosphate + beta-D-Glucose <=> Polyphosphate + beta-D-Glucose 6-phosphate (R02187, EC 2.7.1.63). Catalysed by polyphosphate glucokinase: DP113_21825.
  Pyruvate <=> Phosphoenolpyruvate. ATP + Pyruvate + H2O <=> AMP + Phosphoenolpyruvate + Orthophosphate (R00199, EC 2.7.9.2). Catalysed by pyruvate, water dikinase: DP113_03955.
  Acetate => Acetyl-CoA. ATP + Acetate + CoA <=> AMP + Diphosphate + Acetyl-CoA (R00235, EC 6.2.1.1). Catalysed by acetyl-CoA synthetase: acs (DP113_30300).
  Ethanol <=> Acetaldehyde. Ethanol + NAD+ <=> Acetaldehyde + NADH + H+ (R00754, EC 1.1.1.1). Catalysed by alcohol dehydrogenase: DP113_28820; S-(hydroxymethyl)glutathione dehydrogenase / alcohol dehydrogenase: DP113_20160.

[Modules complete in this genome]
  Glycolysis, core module involving three-carbon compounds (M00002)
  Glycolysis (Embden-Meyerhof pathway), glucose => pyruvate (M00001)
